One subsystem of AGORA2 Oceanobacillus picturae strain S1, a genome-scale metabolic model of Oceanobacillus picturae strain S1, version 2.01: 24 reactions and 24 genes.
Reactions are grouped by the subsystem they have in other AGORA2 strains.

- FAD + D-gluconate → 2-Dehydro-D-gluconate + FADH2 in the cytoplasm. gluconate 2-dehydrogenase (acceptor) (EC 1.1.99.3), encoded by g.242144.CDS.3740 or g.242144.CDS.3321. MetaNetX MNXR82947.
- ATP + 2-deoxy-D-ribose → 2-deoxy-D-ribose 5-phosphate(2-) + ADP + H+ in the cytoplasm. Deoxyribokinase (EC 2.7.1.15), encoded by g.242144.CDS.3445. Rhea 30874; KEGG R02750; MetaNetX MNXR97781.
- 2-deoxy-D-ribose 5-phosphate(2-) ⇌ Acetaldehyde + Glyceraldehyde 3-phosphate in the cytoplasm. 2-Deoxy-D-ribose-5-phosphate acetaldehyde-lyase (EC 4.1.2.4), encoded by g.242144.CDS.542. MetaNetX MNXR50871.
- 2-Dehydro-3-deoxy-D-gluconate 6-phosphate ⇌ Glyceraldehyde 3-phosphate + Pyruvate in the cytoplasm. 2-dehydro-3-deoxy-D-gluconate-6-phosphate (EC 4.1.2.14), encoded by (g.242144.CDS.2003 or g.242144.CDS.1413) and g.242144.CDS.1413. MetaNetX MNXR55318.
- Glyceraldehyde 3-phosphate + Sedoheptulose 7-phosphate ⇌ D-Erythrose 4-phosphate + D-Fructose 6-phosphate in the cytoplasm. Transaldolase (EC 2.2.1.2), encoded by g.242144.CDS.3634. KEGG R01827; MetaNetX MNXR104715.
- Sedoheptulose 1,7-bisphosphate ⇌ Dihydroxyacetone phosphate + D-Erythrose 4-phosphate in the cytoplasm. Sedoheptulose 1,7-bisphosphate D-glyceraldehyde-3-phosphate-lyase (EC 4.1.2.13), encoded by g.242144.CDS.3736. MetaNetX MNXR2186.
- D-Erythrose 4-phosphate + D-xylulose 5-phosphate(2-) ⇌ D-Fructose 6-phosphate + Glyceraldehyde 3-phosphate in the cytoplasm. Transketolase (EC 2.2.1.1), encoded by g.242144.CDS.942. KEGG R01830; MetaNetX MNXR104869.
- alpha-D-Ribose 5-phosphate + D-xylulose 5-phosphate(2-) ⇌ Glyceraldehyde 3-phosphate + Sedoheptulose 7-phosphate in the cytoplasm. Transketolase (EC 2.2.1.1), encoded by g.242144.CDS.942. MetaNetX MNXR104868.
- ATP + Sedoheptulose 7-phosphate → ADP + H+ + Sedoheptulose 1,7-bisphosphate in the cytoplasm. ATPSedoheptulose 7-phosphate 1-phosphotransferase (EC 2.7.1.11), encoded by g.242144.CDS.759 or g.242144.CDS.3465 or g.242144.CDS.3751. MetaNetX MNXR4174.
- 2-Deoxy-D-ribose 1-phosphate ⇌ 2-deoxy-D-ribose 5-phosphate(2-) in the cytoplasm. 2-Deoxy-D-Ribose 1-Phosphate 1, 5-Phosphomutase Ec:5.4.2.7, encoded by g.242144.CDS.427. MetaNetX MNXR4396.
- beta-D-glucose 6-phosphate + NADP+ ⇌ 6-phospho-D-glucono-1,5-lactone + H+ + NADPH in the cytoplasm. beta-D-Glucose-6-phosphateNADP+ 1-oxoreductase (EC 1.1.1.49), encoded by g.242144.CDS.3359. MetaNetX MNXR2456.
- 6-phospho-D-glucono-1,5-lactone + H2O → 6-Phospho-D-gluconate + H+ in the cytoplasm. 6-Phosphogluconolactonase (EC 3.1.1.31), encoded by g.242144.CDS.1421. Rhea 12559; KEGG R02035; MetaNetX MNXR102539.
- 6-Phospho-D-gluconate + NADP+ → CO2 + NADPH + D-ribulose 5-phosphate(2-) in the cytoplasm. Phosphogluconate Dehydrogenase (EC 1.1.1.351, 1.1.1.44), encoded by g.242144.CDS.3431 or g.242144.CDS.3545. Rhea 10119; KEGG R01528; MetaNetX MNXR100389.
- D-ribulose 5-phosphate(2-) ⇌ D-xylulose 5-phosphate(2-) in the cytoplasm. Ribulose 5-Phosphate 3-Epimerase (EC 5.1.3.1), encoded by g.242144.CDS.219. KEGG R01529; MetaNetX MNXR104083.
- alpha-D-Ribose 5-phosphate ⇌ D-ribulose 5-phosphate(2-) in the cytoplasm. Ribose-5-Phosphate Isomerase (EC 5.3.1.6), encoded by g.242144.CDS.1079 or g.242144.CDS.3188. MetaNetX MNXR104084.
- 6-Phospho-D-gluconate + NAD+ → CO2 + NADH + D-ribulose 5-phosphate(2-) in the cytoplasm. phosphogluconate dehydrogenase, NAD-dependent, encoded by g.242144.CDS.3545 or g.242144.CDS.3431. MetaNetX MNXR22552.
- D-Glucose 6-phosphate + NADP+ → 6-phospho-D-glucono-1,5-lactone + H+ + NADPH in the cytoplasm. glucose 6-phosphate dehydrogenase, encoded by g.242144.CDS.3359.
- ATP + D-gluconate → 6-Phospho-D-gluconate + ADP + H+ in the cytoplasm. gluconokinase (EC 2.7.1.12), encoded by g.242144.CDS.3031 or g.242144.CDS.3031. Rhea 19436; KEGG R01737; MetaNetX MNXR100390.
- beta D-glucose + NAD+ ⇌ Gluconolactone + H+ + NADH in the cytoplasm. beta-D-Glucose:NAD+ 1-oxoreductase (EC 1.1.1.47), encoded by g.242144.CDS.760 or g.242144.CDS.760. MetaNetX MNXR14840.
- beta D-glucose + NADP+ ⇌ Gluconolactone + H+ + NADPH in the cytoplasm. beta-D-Glucose:NADP+ 1-oxoreductase (EC 1.1.1.47), encoded by g.242144.CDS.760 or g.242144.CDS.760. MetaNetX MNXR6068.
- alpha-D-Ribose 1-phosphate ⇌ alpha-D-Ribose 5-phosphate in the cytoplasm. Phosphopentomutase (EC 5.4.2.-, 5.4.2.2, 5.4.2.7), encoded by g.242144.CDS.427. MetaNetX MNXR103115.
- ATP + alpha-D-Ribose 5-phosphate ⇌ AMP + H+ + 5-Phospho-alpha-D-ribose 1-diphosphate in the cytoplasm. Phosphoribosylpyrophosphate Synthetase (EC 2.7.6.1), encoded by g.242144.CDS.3349. MetaNetX MNXR103215.
- ATP + D-ribose → ADP + H+ + alpha-D-Ribose 5-phosphate in the cytoplasm. Ribokinase (EC 2.7.1.15), encoded by g.242144.CDS.3445. MetaNetX MNXR103431.
- ATP + D-ribulose → ADP + H+ + D-ribulose 5-phosphate(2-) in the cytoplasm. D-Ribulokinase (EC 2.7.1.47), encoded by g.242144.CDS.2510.

Subsystem: Pentose phosphate pathway